# Cell cycle organisation > mitosis and meiosis > sister chromatid separation > cohesin establishment > cohesin cofactor (PDS5)

Organism: Oropetium thomaeum
Source: MapMan bin assignment (PLAZA 5.0)

Genes assigned to this bin (3):
- Ot_Chr1_g02745
- Ot_Chr2_g16108
- Ot_Chr3_g12915

Identifier: 13.3.4.3.2
Parent bin: Cell cycle organisation > mitosis and meiosis > sister chromatid separation > cohesin establishment
